LPS lipid A biosynthesis in Burkholderia singularis

Class: Bacterial outer membrane biogenesis. Proteins placed by automatic annotation (unreviewed entries).

Member: glucosamine-1-phosphate N-acetyltransferase (EC 2.3.1.157); UDP-N-acetylglucosamine diphosphorylase (EC 2.7.7.23). Genes: glmU (WS67_14575, A0A118DNQ4)
  alpha-D-glucosamine 1-phosphate + acetyl-CoA = N-acetyl-alpha-D-glucosamine 1-phosphate + CoA + H(+) [RHEA:13725]
  N-acetyl-alpha-D-glucosamine 1-phosphate + UTP + H(+) = UDP-N-acetyl-alpha-D-glucosamine + diphosphate [RHEA:13509]
Member: UDP-3-O-(3-hydroxymyristoyl)glucosamine N-acyltransferase (EC 2.3.1.191). Genes: lpxD (WS67_05090, A0A103E705)
  a UDP-3-O-[(3R)-3-hydroxyacyl]-alpha-D-glucosamine + a (3R)-hydroxyacyl-[ACP] = a UDP-2-N,3-O-bis[(3R)-3-hydroxyacyl]-alpha-D-glucosamine + holo-[ACP] + H(+) [RHEA:53836]
Member: lipid-A-disaccharide synthase (EC 2.4.1.182). Genes: lpxB (WS67_05075, A0A103E706)
  a lipid X + a UDP-2-N,3-O-bis[(3R)-3-hydroxyacyl]-alpha-D-glucosamine = a lipid A disaccharide + UDP + H(+) [RHEA:67828]
